# Amino sugar and nucleotide sugar metabolism - Corynebacterium propinquum
KEGG pathway cprp00520
Organism: Corynebacterium propinquum (Prokaryotes > Bacteria > Actinomycetota > Corynebacterium)
Genes are placed on KEGG's reference pathway by orthology. The organism may not use every step.
Class: Metabolism > Glycan biosynthesis and metabolism

UDP-MurNAc biosynthesis, Fru-6P => UDP-MurNAc (module M00995, complete in this genome):
1) D-Fructose 6-phosphate => D-Glucosamine 6-phosphate. L-Glutamine + D-Fructose 6-phosphate <=> L-Glutamate + D-Glucosamine 6-phosphate (R00768, EC 2.6.1.16). Catalysed by glutamine---fructose-6-phosphate transaminase (isomerizing): glmS (I6I69_03260).
2) D-Glucosamine 6-phosphate <=> alpha-D-Glucosamine 1-phosphate. alpha-D-Glucosamine 1-phosphate <=> D-Glucosamine 6-phosphate (R02060, EC 5.4.2.10). Catalysed by phosphoglucosamine mutase: I6I69_03285.
3) alpha-D-Glucosamine 1-phosphate => N-Acetyl-alpha-D-glucosamine 1-phosphate. Acetyl-CoA + alpha-D-Glucosamine 1-phosphate <=> CoA + N-Acetyl-alpha-D-glucosamine 1-phosphate (R05332, EC 2.3.1.157). Catalysed by bifunctional UDP-N-acetylglucosamine pyrophosphorylase / glucosamine-1-phosphate N-acetyltransferase: glmU (I6I69_09415).
4) N-Acetyl-alpha-D-glucosamine 1-phosphate => UDP-N-acetyl-alpha-D-glucosamine. UTP + N-Acetyl-alpha-D-glucosamine 1-phosphate <=> Diphosphate + UDP-N-acetyl-alpha-D-glucosamine (R00416, EC 2.7.7.23). Catalysed by bifunctional UDP-N-acetylglucosamine pyrophosphorylase / glucosamine-1-phosphate N-acetyltransferase: glmU.
5) UDP-N-acetyl-alpha-D-glucosamine => UDP-N-acetyl-3-(1-carboxyvinyl)-D-glucosamine. Phosphoenolpyruvate + UDP-N-acetyl-alpha-D-glucosamine <=> UDP-N-acetyl-3-(1-carboxyvinyl)-D-glucosamine + Orthophosphate (R00660, EC 2.5.1.7). Catalysed by UDP-N-acetylglucosamine 1-carboxyvinyltransferase: murA (I6I69_07770).
6) UDP-N-acetyl-3-(1-carboxyvinyl)-D-glucosamine => UDP-N-acetylmuramate. UDP-N-acetylmuramate + NAD+ <=> UDP-N-acetyl-3-(1-carboxyvinyl)-D-glucosamine + NADH + H+ (R03191, EC 1.3.1.98). Catalysed by UDP-N-acetylmuramate dehydrogenase: I6I69_04090. Alternatively: UDP-N-acetylmuramate + NADP+ <=> UDP-N-acetyl-3-(1-carboxyvinyl)-D-glucosamine + NADPH + H+ (R03192, EC 1.3.1.98). Catalysed by UDP-N-acetylmuramate dehydrogenase: I6I69_04090.

GDP-Man biosynthesis, Fru-6P => GDP-Man (module M01000, complete in this genome):
1) D-Fructose 6-phosphate <=> D-Mannose 6-phosphate. D-Mannose 6-phosphate <=> D-Fructose 6-phosphate (R00772, EC 5.3.1.8). Catalysed by mannose-6-phosphate isomerase: manA (I6I69_08460).
2) D-Mannose 6-phosphate <=> D-Mannose 1-phosphate (R01818, EC 5.4.2.8). Catalysed by phosphomannomutase: I6I69_08455.
3) D-Mannose 1-phosphate <=> GDP-mannose. GTP + D-Mannose 1-phosphate <=> Diphosphate + GDP-mannose (R00885, EC 2.7.7.13). Catalysed by mannose-1-phosphate guanylyltransferase: I6I69_08435.

UDP-Gal biosynthesis, Gal => UDP-Gal (module M00554, complete in this genome):
1) alpha-D-Galactose => alpha-D-Galactose 1-phosphate. ATP + alpha-D-Galactose <=> ADP + alpha-D-Galactose 1-phosphate (R01092, EC 2.7.1.6). Catalysed by galactokinase: I6I69_02030, galK (I6I69_06245).
2) alpha-D-Galactose 1-phosphate <=> UDP-alpha-D-galactose. UDP-glucose + alpha-D-Galactose 1-phosphate <=> D-Glucose 1-phosphate + UDP-alpha-D-galactose (R00955, EC 2.7.7.12). Catalysed by UDPglucose--hexose-1-phosphate uridylyltransferase: galT (I6I69_06250).

UDP-Galf biosynthesis, UDP-Glc => UDP-Galf (module M01004, complete in this genome):
1) UDP-glucose <=> UDP-alpha-D-galactose (R00291, EC 5.1.3.2). Catalysed by UDP-glucose 4-epimerase: galE (I6I69_00700), I6I69_06345.
2) UDP-alpha-D-galactose <=> UDP-alpha-D-galactofuranose (R00505, EC 5.4.99.9). Catalysed by UDP-galactopyranose mutase: glf (I6I69_04740).

UDP-Glc biosynthesis, Glc => UDP-Glc (module M00549, partly present):
1) alpha-D-Glucose => alpha-D-Glucose 6-phosphate. ATP + alpha-D-Glucose <=> ADP + alpha-D-Glucose 6-phosphate (R01786, EC 2.7.1.2). Catalysed by glucokinase: I6I69_01455, I6I69_01870. Alternatively: Polyphosphate + alpha-D-Glucose <=> Polyphosphate + alpha-D-Glucose 6-phosphate (R02189, EC 2.7.1.63). Catalysed by polyphosphate glucokinase: I6I69_00650.
2) alpha-D-Glucose 6-phosphate <=> D-Glucose 1-phosphate. Reaction R00959. No gene is listed for this step.
3) D-Glucose 1-phosphate <=> UDP-glucose. UTP + D-Glucose 1-phosphate <=> Diphosphate + UDP-glucose (R00289, EC 2.7.7.9). Catalysed by UTP--glucose-1-phosphate uridylyltransferase: I6I69_09130.

Further reactions:
- UDP-glucose => UDP-glucuronate. UDP-glucose + H2O + 2 NAD+ <=> UDP-glucuronate + 2 NADH + 2 H+ (R00286, EC 1.1.1.22). Catalysed by UDPglucose 6-dehydrogenase: I6I69_06880.
- D-Glucosamine 6-phosphate => D-Fructose 6-phosphate. D-Glucosamine 6-phosphate + H2O <=> D-Fructose 6-phosphate + Ammonia (R00765, EC 3.5.99.6). Catalysed by glucosamine-6-phosphate deaminase: I6I69_01470.
- N-Acetyl-D-mannosamine 6-phosphate <=> N-Acetyl-D-glucosamine 6-phosphate. N-Acetyl-D-glucosamine 6-phosphate <=> N-Acetyl-D-mannosamine 6-phosphate (R02087, EC 5.1.3.9). Catalysed by N-acylglucosamine-6-phosphate 2-epimerase: I6I69_01450.
- N-Acetyl-D-glucosamine 6-phosphate => D-Glucosamine 6-phosphate. N-Acetyl-D-glucosamine 6-phosphate + H2O <=> D-Glucosamine 6-phosphate + Acetate (R02059, EC 3.5.1.25). Catalysed by N-acetylglucosamine-6-phosphate deacetylase: I6I69_01465.
- alpha-D-Glucose 6-phosphate <=> beta-D-Fructose 6-phosphate (R02740, EC 5.3.1.9). Catalysed by glucose-6-phosphate isomerase: pgi (I6I69_08970).
- alpha-D-Glucose 6-phosphate <=> D-Fructose 6-phosphate (R13199, EC 5.3.1.9). Catalysed by glucose-6-phosphate isomerase: pgi.
- D-Glucose 1-phosphate => dTDP-glucose. dTTP + D-Glucose 1-phosphate <=> Diphosphate + dTDP-glucose (R02328, EC 2.7.7.24). Catalysed by glucose-1-phosphate thymidylyltransferase: rfbA (I6I69_04165).
- UDP-L-arabinose <=> UDP-L-arabinofuranose (R09009, EC 5.4.99.9). Catalysed by UDP-galactopyranose mutase: glf.

Modules complete in this genome:
- UDP-Gal biosynthesis, Gal => UDP-Gal (M00554)
- UDP-GlcNAc biosynthesis, prokaryotes, Fru-6P => UDP-GlcNAc (M00909)
- UDP-MurNAc biosynthesis, Fru-6P => UDP-MurNAc (M00995)
- UDP-Galf biosynthesis, UDP-Glc => UDP-Galf (M01004)
- GDP-Man biosynthesis, Fru-6P => GDP-Man (M01000)
